UMP biosynthesis via de novo pathway in Pseudonocardia kunmingensis

Class: Pyrimidine metabolism. Proteins placed by automatic annotation (unreviewed entries).

Sub-pathway: (S)-dihydroorotate from bicarbonate
Step 1 of 3: carbamoyl-phosphate synthase (glutamine-hydrolyzing) (EC 6.3.5.5); glutaminase (EC 3.5.1.2). Genes: carA (FB558_7096, A0A543D3Z7)
  hydrogencarbonate + L-glutamine + 2 ATP + H2O = carbamoyl phosphate + L-glutamate + 2 ADP + phosphate + 2 H(+) [RHEA:18633]
  L-glutamine + H2O = L-glutamate + NH4(+) [RHEA:15889]
Step 1 of 3: carbamoyl-phosphate synthase (glutamine-hydrolyzing) (EC 6.3.5.5); carbamoyl-phosphate synthase (ammonia) (EC 6.3.4.16). Genes: carB (FB558_7095, A0A543D3Z5)
  hydrogencarbonate + L-glutamine + 2 ATP + H2O = carbamoyl phosphate + L-glutamate + 2 ADP + phosphate + 2 H(+) [RHEA:18633]
  hydrogencarbonate + NH4(+) + 2 ATP = carbamoyl phosphate + 2 ADP + phosphate + 2 H(+) [RHEA:18029]
Step 2 of 3: aspartate carbamoyltransferase (EC 2.1.3.2). Genes: pyrB (FB558_7098, A0A543D416)
  carbamoyl phosphate + L-aspartate = N-carbamoyl-L-aspartate + phosphate + H(+) [RHEA:20013]
Step 3 of 3: dihydroorotase (EC 3.5.2.3). Genes: pyrC (FB558_7097, A0A543D4B8)
  (S)-dihydroorotate + H2O = N-carbamoyl-L-aspartate + H(+) [RHEA:24296]

Sub-pathway: UMP from orotate
Step 1 of 2: orotate phosphoribosyltransferase (EC 2.4.2.10). Genes: pyrE (FB558_2769, A0A543E333)
  orotidine 5'-phosphate + diphosphate = orotate + 5-phospho-alpha-D-ribose 1-diphosphate [RHEA:10380]
Step 2 of 2: orotidine-5'-phosphate decarboxylase (EC 4.1.1.23). Genes: FB558_7094 (A0A543D413)
  orotidine 5'-phosphate + H(+) = UMP + CO2 [RHEA:11596]

Not placed at a step:
Other members. Genes: FB558_7076 (A0A543D3X4)
